Organism: Solanum tuberosum
Source: MapMan bin assignment (Mercator4 v7, UniTato)

Genes assigned to this bin (9):
Soltu.DM.04G035540, Soltu.DM.04G035460, Soltu.DM.12G005330, Soltu.DM.12G005350, Soltu.DM.02G025020, Soltu.DM.10G015800, Soltu.DM.10G026470, Soltu.DM.01G049450, Soltu.DM.01G049480

MapMan bin: RNA biosynthesis > DNA-binding transcriptional regulation > helix-turn-helix DNA-binding domain > tryptophan-cluster structure > RADIALIS-type transcription factor
Identifier: 14.5.3.2.1
Parent bin: RNA biosynthesis > DNA-binding transcriptional regulation > helix-turn-helix DNA-binding domain > tryptophan-cluster structure
